Malonyl-CoA biosynthesis in Brevundimonas basaltis

Class: Lipid metabolism. Proteins placed by automatic annotation (unreviewed entries).

Sub-pathway: malonyl-CoA from acetyl-CoA
Step 1 of 1: biotin carboxylase (EC 6.3.4.14). Genes: HNQ67_000267 (A0A7W8HVN1)
  N(6)-biotinyl-L-lysyl-[protein] + hydrogencarbonate + ATP = N(6)-carboxybiotinyl-L-lysyl-[protein] + ADP + phosphate + H(+) [RHEA:13501]
Step 1 of 1: acetyl-CoA carboxytransferase (EC 2.1.3.15). Genes: accA (HNQ67_000290, A0A7W8HVU3), accD (HNQ67_001145, A0A7W8MH49)
  N(6)-carboxybiotinyl-L-lysyl-[protein] + acetyl-CoA = N(6)-biotinyl-L-lysyl-[protein] + malonyl-CoA [RHEA:54728]
